Pathway: Tryptophan metabolism - Methylobacterium phyllosphaerae
KEGG pathway mphy00380
Organism: Methylobacterium phyllosphaerae (Prokaryotes > Bacteria > Alphaproteobacteria > Methylobacterium)
The steps and any description are KEGG's general ones. This genome's genes are matched to them by orthology.
Class: Metabolism > Amino acid metabolism

Reactions:
  3-Hydroxyanthranilate => Cinnavalininate. 2 3-Hydroxyanthranilate + 4 Oxygen <=> Cinnavalininate + 2 Superoxide + 2 Hydrogen peroxide + 2 H+ (R02670, EC 1.11.1.21, 1.11.1.6). Catalysed by catalase: MCBMB27_00215, MCBMB27_01511; catalase-peroxidase: MCBMB27_04291.
  Indole-3-acetaldehyde => Indole-3-acetate. Indole-3-acetaldehyde + NAD+ + H2O <=> Indole-3-acetate + NADH + H+ (R02678, EC 1.2.1.3). Catalysed by aldehyde dehydrogenase (NAD+): MCBMB27_04288.
  (Indol-3-yl)acetamide => Indole-3-acetate. (Indol-3-yl)acetamide + H2O <=> Indole-3-acetate + Ammonia (R03096, EC 3.5.1.4). Catalysed by amidase: MCBMB27_00490, MCBMB27_04242, MCBMB27_04803, MCBMB27_05428.
  3-Indoleacetonitrile => Indole-3-acetate. 3-Indoleacetonitrile + 2 H2O <=> Indole-3-acetate + Ammonia (R03093, EC 3.5.5.1). Catalysed by nitrilase: MCBMB27_02684.
  3-Indoleacetonitrile => (Indol-3-yl)acetamide. (Indol-3-yl)acetamide <=> 3-Indoleacetonitrile + H2O (R04020, EC 4.2.1.84). Catalysed by nitrile hydratase subunit alpha: MCBMB27_00499; nitrile hydratase subunit beta: MCBMB27_00500.
  3-Hydroxykynurenamine => 4,8-Dihydroxyquinoline. 3-Hydroxykynurenamine + Oxygen <=> 4,8-Dihydroxyquinoline + Ammonia + Hydrogen peroxide (R04907, EC 1.4.3.4). Catalysed by monoamine oxidase: MCBMB27_00382.
  2-Oxoadipate => Glutaryl-CoA. 2-Oxoadipate + CoA + NAD+ <=> Glutaryl-CoA + CO2 + NADH + H+ (R01933, EC 1.2.1.-). Catalysed by dihydrolipoyl dehydrogenase: MCBMB27_00521, MCBMB27_00588, MCBMB27_03208, MCBMB27_04907; 2-oxoglutarate dehydrogenase E2 component (dihydrolipoamide succinyltransferase): MCBMB27_00519.
  Glutaryl-CoA => Crotonoyl-CoA. Glutaryl-CoA + Electron-transferring flavoprotein <=> Crotonoyl-CoA + Reduced electron-transferring flavoprotein + CO2 (R02488, EC 1.3.8.6). Catalysed by glutaryl-CoA dehydrogenase: MCBMB27_04537.
  Crotonoyl-CoA => (S)-3-Hydroxybutanoyl-CoA. (S)-3-Hydroxybutanoyl-CoA <=> Crotonoyl-CoA + H2O (R03026, EC 4.2.1.17). Catalysed by enoyl-CoA hydratase: MCBMB27_03263; 3-hydroxyacyl-CoA dehydrogenase / enoyl-CoA hydratase / 3-hydroxybutyryl-CoA epimerase: MCBMB27_04989.
  (S)-3-Hydroxybutanoyl-CoA => Acetoacetyl-CoA. (S)-3-Hydroxybutanoyl-CoA + NAD+ <=> Acetoacetyl-CoA + NADH + H+ (R01975, EC 1.1.1.35). Catalysed by 3-hydroxyacyl-CoA dehydrogenase / enoyl-CoA hydratase / 3-hydroxybutyryl-CoA epimerase: MCBMB27_04989.
  Acetoacetyl-CoA => Acetyl-CoA. 2 Acetyl-CoA <=> CoA + Acetoacetyl-CoA (R00238, EC 2.3.1.9). Catalysed by acetyl-CoA C-acetyltransferase: MCBMB27_00281, MCBMB27_00945, MCBMB27_03963, MCBMB27_04560, MCBMB27_04986.
  5-Hydroxykynurenamine => 4,6-Dihydroxyquinoline. 5-Hydroxykynurenamine + H2O + Oxygen <=> 4,6-Dihydroxyquinoline + Ammonia + Hydrogen peroxide + H2O (R04908, EC 1.4.3.4). Catalysed by monoamine oxidase: MCBMB27_00382.
  Serotonin => 5-Hydroxyindoleacetaldehyde. Serotonin + H2O + Oxygen <=> 5-Hydroxyindoleacetaldehyde + Ammonia + Hydrogen peroxide (R02908, EC 1.4.3.4). Catalysed by monoamine oxidase: MCBMB27_00382.
  5-Hydroxyindoleacetaldehyde => 5-Hydroxyindoleacetate. 5-Hydroxyindoleacetaldehyde + NAD+ + H2O <=> 5-Hydroxyindoleacetate + H+ + NADH (R04903, EC 1.2.1.3). Catalysed by aldehyde dehydrogenase (NAD+): MCBMB27_04288.
  Tryptamine => Indole-3-acetaldehyde. Tryptamine + H2O + Oxygen <=> Indole-3-acetaldehyde + Ammonia + Hydrogen peroxide (R02173, EC 1.4.3.4). Catalysed by monoamine oxidase: MCBMB27_00382.

Other genes on the map:
  MCBMB27_04618: glutamyl-tRNA(Gln) amidotransferase subunit
